Biotin biosynthesis in Vibrio furnissii

Class: Cofactor biosynthesis. Proteins placed by automatic annotation (unreviewed entries).

Sub-pathway: 7,8-diaminononanoate from 8-amino-7-oxononanoate (SAM route)
Step 1 of 1: adenosylmethionine--8-amino-7-oxononanoate transaminase (EC 2.6.1.62). Genes: bioA (AMR76_11600, A0A0Q2SEM6)
  (8S)-8-amino-7-oxononanoate + S-adenosyl-L-methionine = S-adenosyl-4-methylsulfanyl-2-oxobutanoate + (7R,8S)-7,8-diammoniononanoate [RHEA:16861]

Sub-pathway: biotin from 7,8-diaminononanoate
Step 1 of 2: dethiobiotin synthase (EC 6.3.3.3). Genes: bioD (AMR76_11620, A0A0Q2N2C2)
  (7R,8S)-7,8-diammoniononanoate + CO2 + ATP = (4R,5S)-dethiobiotin + ADP + phosphate + 3 H(+) [RHEA:15805]
Step 2 of 2: biotin synthase (EC 2.8.1.6). Genes: bioB (AMR76_11605, A0A0Q2XZY7)
  (4R,5S)-dethiobiotin + (sulfur carrier)-SH + 2 reduced [2Fe-2S]-[ferredoxin] + 2 S-adenosyl-L-methionine = (sulfur carrier)-H + biotin + 2 5'-deoxyadenosine + 2 L-methionine + 2 oxidized [2Fe-2S]-[ferredoxin] [RHEA:22060]

Not placed at a step:
Member: malonyl-[acyl-carrier protein] O-methyltransferase (EC 2.1.1.197). Genes: bioC (AMR76_11615, A0A0Q2RPK0)
  malonyl-[ACP] + S-adenosyl-L-methionine = malonyl-[ACP] methyl ester + S-adenosyl-L-homocysteine [RHEA:17105]
Member: 8-amino-7-oxononanoate synthase (EC 2.3.1.47). Genes: bioF (AMR76_11610, A0A0Q2R166)
  6-carboxyhexanoyl-[ACP] + L-alanine + H(+) = (8S)-8-amino-7-oxononanoate + holo-[ACP] + CO2 [RHEA:42288]
Member: pimeloyl-[acyl-carrier protein] methyl ester esterase (EC 3.1.1.85). Genes: bioH (AMR76_08650, A0A0Q2SG74)
  6-carboxyhexanoyl-[ACP] methyl ester + H2O = 6-carboxyhexanoyl-[ACP] + methanol + H(+) [RHEA:42700]
